Pyruvate metabolism - Halococcoides cellulosivorans
KEGG pathway harc00620
Organism: Halococcoides cellulosivorans (Prokaryotes > Archaea > Methanobacteriota > Halococcoides)
Genes are placed on KEGG's reference pathway by orthology. The organism may not use every step.
Class: Metabolism > Carbohydrate metabolism

Reactions
* Pyruvate <=> Acetyl-CoA. 2 Reduced ferredoxin + Acetyl-CoA + CO2 + 2 H+ <=> 2 Oxidized ferredoxin + Pyruvate + CoA (R01196, EC 1.2.7.1, 1.2.7.11). Catalysed by pyruvate ferredoxin oxidoreductase alpha subunit: HARCEL1_04930, HARCEL1_07645; pyruvate ferredoxin oxidoreductase beta subunit: HARCEL1_04925, HARCEL1_07640; pyruvate ferredoxin oxidoreductase delta subunit: HARCEL1_04935; pyruvate ferredoxin oxidoreductase gamma subunit: HARCEL1_04940; 2-oxoglutarate/2-oxoacid ferredoxin oxidoreductase subunit alpha: HARCEL1_06800; 2-oxoglutarate/2-oxoacid ferredoxin oxidoreductase subunit beta: HARCEL1_06795.
* Enzyme N6-(dihydrolipoyl)lysine <=> Enzyme N6-(lipoyl)lysine. Enzyme N6-(dihydrolipoyl)lysine + NAD+ <=> Enzyme N6-(lipoyl)lysine + NADH + H+ (R07618, EC 1.8.1.4). Catalysed by dihydrolipoyl dehydrogenase: lpdA (HARCEL1_00405).
* Phosphoenolpyruvate => Oxaloacetate. Orthophosphate + Oxaloacetate <=> H2O + Phosphoenolpyruvate + CO2 (R00345, EC 4.1.1.31). Catalysed by phosphoenolpyruvate carboxylase: HARCEL1_03760.
* Phosphoenolpyruvate => Pyruvate. ATP + Pyruvate <=> ADP + Phosphoenolpyruvate (R00200, EC 2.7.1.40). Catalysed by pyruvate kinase: pyk (HARCEL1_07015).
* Acetyl phosphate => Acetate. Acetyl phosphate + H2O <=> Acetate + Orthophosphate (R00317, EC 3.6.1.7). Catalysed by acylphosphatase: HARCEL1_00540.
* Acetate <=> Acetyl-CoA. ATP + Acetate + CoA <=> ADP + Acetyl-CoA + Orthophosphate (R00229, EC 6.2.1.13). Catalysed by acetate---CoA ligase (ADP-forming): HARCEL1_02035.
* Acetate <=> Acetyl adenylate. ATP + Acetate <=> Diphosphate + Acetyl adenylate (R00316, EC 6.2.1.1). Catalysed by acetyl-CoA synthetase: acs (HARCEL1_03710).
* Acetyl adenylate <=> Acetyl-CoA. Acetyl adenylate + CoA <=> AMP + Acetyl-CoA (R00236, EC 6.2.1.1). Catalysed by acetyl-CoA synthetase: acs.
* Acetyl-CoA => Acetoacetyl-CoA. 2 Acetyl-CoA <=> CoA + Acetoacetyl-CoA (R00238, EC 2.3.1.9). Catalysed by acetyl-CoA C-acetyltransferase: HARCEL1_04625.
* Acetyl-CoA => alpha-Isopropylmalate. alpha-Isopropylmalate + CoA <=> Acetyl-CoA + 3-Methyl-2-oxobutanoic acid + H2O (R01213, EC 2.3.3.13). Catalysed by 2-isopropylmalate synthase: HARCEL1_01310.
* Phosphoenolpyruvate => Pyruvate. Nucleoside triphosphate + Pyruvate <=> NDP + Phosphoenolpyruvate (R02320, EC 2.7.1.40). Catalysed by pyruvate kinase: pyk.
* (S)-Malate <=> Fumarate. (S)-Malate <=> Fumarate + H2O (R01082, EC 4.2.1.2). Catalysed by fumarate hydratase, class II: aspA (HARCEL1_04495).
* (S)-Lactate <=> Pyruvate. (S)-Lactate + NAD+ <=> Pyruvate + NADH + H+ (R00703, EC 1.1.1.27). Catalysed by L-lactate dehydrogenase: HARCEL1_10580.
* Acetaldehyde <=> Acetate. Acetaldehyde + NAD+ + H2O <=> Acetate + NADH + H+ (R00710, EC 1.2.1.3). Catalysed by aldehyde dehydrogenase (NAD+): HARCEL1_01255.
* (R)-S-Lactoylglutathione => (R)-Lactate. (R)-S-Lactoylglutathione + H2O <=> Glutathione + (R)-Lactate (R01736, EC 3.1.2.6). Catalysed by hydroxyacylglutathione hydrolase: HARCEL1_06090.
* (R)-S-Lactoylglutathione <=> Methylglyoxal. (R)-S-Lactoylglutathione <=> Glutathione + Methylglyoxal (R02530, EC 4.4.1.5). Catalysed by lactoylglutathione lyase: HARCEL1_11505.

Modules complete in this genome
* Pyruvate oxidation, pyruvate => acetyl-CoA (M00307)
